A KEGG organism pathway
Organism: Mesocricetus auratus (golden hamster) (Eukaryotes > Animals > Mammals > Rodents)
Projected from a reference pathway through KEGG orthologs, so not all of it need apply to this organism.

[Interactions and regulation (reference wiring, genes placed by orthology)]
- Braf activates Map2k1/Map2k2 by phosphorylation.
- Map2k1/Map2k2 activates Mapk1/Mapk3 by phosphorylation.
- Mapk1/Mapk3 induces expression of Ccnd1 and Cdk4.
- Egf group (Egf, Fgf1, Fgf2, Fgf5, Fgf9, Fgf16, Fgf7, Fgf8, Fgf18, Fgf6, Fgf17, Fgf20, Fgf4, Fgf3, Fgf10, Fgf22, Fgf19, Fgf21, Fgf23, Pdgfa, Pdgfb, Pdgfc, Pdgfd, Igf1, Hgf, 106021596 [FGF]) activates Egfr group (Egfr, Fgfr1, Pdgfra, Igf1r, Pdgfrb, Met).
- Egfr group activates Hras group (Hras, Kras, Nras, 121137054 [NRAS]).
- Hras group activates Braf/Raf1/Araf and Pik3cb group (Pik3cb, Pik3cd, Pik3ca, Pik3r2, Pik3r1, 101831400 [PIK3R1_2_3]).
- Pik3cb group activates Akt1/Akt3/Akt2 via Phosphatidylinositol-3,4,5-trisphosphate.
- Akt1/Akt3/Akt2 inhibits Bad.
- Braf/Raf1/Araf activates Map2k1/Map2k2 by phosphorylation.
- Pten has lost its interaction with Phosphatidylinositol-3,4,5-trisphosphate.
- Cdkn2a has lost its interaction with Mdm2/121134106 [MDM2].
- Mdm2/121134106 [MDM2] inhibits Tp53.
- Tp53 induces expression of Cdkn1a.
- Cdkn1a inhibits the complex of Cdk4/Cdk6/121136139 [CDK6] + Ccnd1.
- The complex of Cdk4/Cdk6/121136139 [CDK6] + Ccnd1 phosphorylates Rb1.
- Nras/121137054 [NRAS] activates Braf/Raf1/Araf and Pik3cb group.
- Cdkn2a has lost its interaction with the complex of Cdk4/Cdk6/121136139 [CDK6] + Ccnd1.
- Tp53 has lost its interaction with Cdkn1a, Gadd45b/Gadd45g/Gadd45a, Bax, Bak1, Ddb2 and Polk.
- E2f1/E2f2/E2f3 dissociates from Rb1.

[Genes]
- Pik3cb (101823280): phosphatidylinositol 4,5-bisphosphate 3-kinase catalytic subunit beta isoform [K00922; EC 2.7.1.153]
- Pik3cd (101828739): phosphatidylinositol 4,5-bisphosphate 3-kinase catalytic subunit delta isoform isoform X4 [K00922; EC 2.7.1.153]
- Pik3ca (101843471): phosphatidylinositol 4,5-bisphosphate 3-kinase catalytic subunit alpha isoform [K00922; EC 2.7.1.153]
- Pten (101825008): phosphatidylinositol 3,4,5-trisphosphate 3-phosphatase and dual-specificity protein phosphatase PTEN [K01110; EC 3.1.3.16, 3.1.3.48, 3.1.3.67]
- Cdk4 (101839492): cyclin-dependent kinase 4 [K02089; EC 2.7.11.22]
- Cdk6 (101823943): cyclin-dependent kinase 6 [K02091; EC 2.7.11.22]
- 121136139: cyclin-dependent kinase 12-like [K02091; EC 2.7.11.22]
- Bad (101836153): bcl2-associated agonist of cell death isoform X1 [K02158]
- Bax (101842912): apoptosis regulator BAX isoform X1 [K02159]
- Pik3r2 (101829045): phosphatidylinositol 3-kinase regulatory subunit beta isoform X2 [K02649]
- 101831400: phosphatidylinositol 3-kinase regulatory subunit gamma isoform X1 [K02649]
- Pik3r1 (101835039): phosphatidylinositol 3-kinase regulatory subunit alpha isoform X1 [K02649]
- Hras (101838968): GTPase HRas isoform X1 [K02833]
- Polk (101843915): DNA polymerase kappa [K03511; EC 2.7.7.7]
- Egf (101830366): pro-epidermal growth factor [K04357]
- Fgf5 (101828257): fibroblast growth factor 5 isoform X1 [K04358]
- Fgf9 (101828286): fibroblast growth factor 9 [K04358]
- Fgf16 (101828598): fibroblast growth factor 16 [K04358]
- Fgf7 (101828703): fibroblast growth factor 7 [K04358]
- Fgf8 (101830284): fibroblast growth factor 8 isoform X3 [K04358]
- Fgf18 (101831487): fibroblast growth factor 18 [K04358]
- Fgf6 (101835364): fibroblast growth factor 6 [K04358]
- Fgf17 (101837518): fibroblast growth factor 17 isoform X1 [K04358]
- Fgf20 (101837923): fibroblast growth factor 20 [K04358]
- Fgf4 (101838365): fibroblast growth factor 4 [K04358]
- Fgf3 (101838622): fibroblast growth factor 3 [K04358]
- Fgf10 (101838888): fibroblast growth factor 10 [K04358]
- Fgf22 (101841394): fibroblast growth factor 22 isoform X2 [K04358]
- 106021596: fibroblast growth factor 8-like [K04358]
- Pdgfa (101832477): platelet-derived growth factor subunit A isoform X2 [K04359]
- Egfr (101838749): epidermal growth factor receptor isoform X2 [K04361; EC 2.7.10.1]
- Fgfr1 (101842486): fibroblast growth factor receptor 1 isoform X2 [K04362; EC 2.7.10.1]
- Pdgfra (101822506): platelet-derived growth factor receptor alpha isoform X2 [K04363; EC 2.7.10.1]
- Braf (101823512): serine/threonine-protein kinase B-raf isoform X1 [K04365; EC 2.7.11.1]
- Raf1 (101843997): RAF proto-oncogene serine/threonine-protein kinase isoform X2 [K04366; EC 2.7.11.1]
- Map2k1 (101831139): dual specificity mitogen-activated protein kinase kinase 1 isoform X1 [K04368; EC 2.7.12.2]
- Map2k2 (101822879): dual specificity mitogen-activated protein kinase kinase 2 isoform X1 [K04369; EC 2.7.12.2]
- Mapk1 (101825943): mitogen-activated protein kinase 1 [K04371; EC 2.7.11.24]
- Mapk3 (101841668): LOW QUALITY PROTEIN: mitogen-activated protein kinase 3 [K04371; EC 2.7.11.24]
- Gadd45b (101825262): growth arrest and DNA damage-inducible protein GADD45 beta [K04402]
- Gadd45g (101831283): growth arrest and DNA damage-inducible protein GADD45 gamma [K04402]
- Gadd45a (101834560): LOW QUALITY PROTEIN: growth arrest and DNA damage-inducible protein GADD45 alpha [K04402]
- Tp53 (101833915): cellular tumor antigen p53 [K04451]
- Akt1 (101825464): RAC-alpha serine/threonine-protein kinase [K04456; EC 2.7.11.1]
- Akt3 (101840296): RAC-gamma serine/threonine-protein kinase [K04456; EC 2.7.11.1]
- Akt2 (101842312): RAC-beta serine/threonine-protein kinase isoform X1 [K04456; EC 2.7.11.1]
- Ccnd1 (101837554): G1/S-specific cyclin-D1 [K04503]
- Igf1r (101825606): insulin-like growth factor 1 receptor [K05087; EC 2.7.10.1]
- Pdgfrb (101840188): platelet-derived growth factor receptor beta [K05089; EC 2.7.10.1]
- Met (101825509): hepatocyte growth factor receptor [K05099; EC 2.7.10.1]
- Pdgfc (101829713): platelet-derived growth factor C [K05450]
- Pdgfd (101834115): platelet-derived growth factor D isoform X1 [K05450]
- Igf1 (101823090): insulin-like growth factor I [K05459]
- Hgf (101829822): hepatocyte growth factor isoform X1 [K05460]
- Cdh1 (101836544): cadherin-1 isoform X1 [K05689]
- Rb1 (101831842): retinoblastoma-associated protein isoform X1 [K06618]
- E2f3 (101840780): transcription factor E2F3 isoform X1 [K06620]
- Cdkn2a (101825322): cyclin-dependent kinase inhibitor 2A [K06621]
- Cdkn1a (101826412): cyclin-dependent kinase inhibitor 1 [K06625]
- Mdm2 (101833011): E3 ubiquitin-protein ligase Mdm2 [K06643; EC 2.3.2.27]
- 121134106: LOW QUALITY PROTEIN: E3 ubiquitin-protein ligase Mdm2-like [K06643; EC 2.3.2.27]
- Kras (101835944): GTPase KRas isoform X1 [K07827]
- Nras (101841999): GTPase NRas isoform X1 [K07828]
- 121137054: GTPase NRas-like [K07828]
- Araf (101826679): serine/threonine-protein kinase A-Raf isoform X2 [K08845; EC 2.7.11.1]
- E2f2 (101842818): transcription factor E2F2 isoform X1 [K09389]
- Mitf (101823465): microphthalmia-associated transcription factor [K09455]
- Ddb2 (101843985): DNA damage-binding protein 2 isoform X1 [K10140]
- Bak1 (101838274): bcl-2 homologous antagonist/killer [K14021]
- Pdgfb (101835912): platelet-derived growth factor subunit B isoform X1 [K17386]
- E2f1 (101831709): transcription factor E2F1 [K17454]
- Fgf1 (101823630): fibroblast growth factor 1 isoform X1 [K18496]
- Fgf2 (101834448): fibroblast growth factor 2 [K18497]
- Fgf23 (101835630): fibroblast growth factor 23 [K22428]
- Fgf21 (101842115): fibroblast growth factor 21 [K22429]
- Fgf19 (101838091): fibroblast growth factor 19 [K22603]

The pathway described above: Melanoma - Mesocricetus auratus (golden hamster)
KEGG pathway maua05218
Class: Human Diseases > Cancer: specific types
